MapMan bin: External stimuli response > pathogen > effector-triggered immunity (ETI) network > co-regulatory protein (RAR1)
Species: Chara braunii
Database: MapMan bin assignment (PLAZA 5.0)
Identifier: 26.9.2.5
Parent bin: External stimuli response > pathogen > effector-triggered immunity (ETI) network

Genes assigned to this bin (1):
- CBR_g32001
